Organism: Sus scrofa

Receptors in cell-cell communication lists:
CLEC2D: listed by ConnectomeDB2025; inferred from the human pair; PMID 26829983

Ligand: KLRB1